Organism: Natronorubrum thiooxidans. Proteins placed by automatic annotation (unreviewed entries).

Sub-pathway: protein N(6)-(lipoyl)lysine from octanoyl-[acyl-carrier-protein]
Step 2 of 2: lipoyl synthase (EC 2.8.1.8). Genes: lipA (SAMN05421752_111139, A0A1N7GEG1)
  [[Fe-S] cluster scaffold protein carrying a second [4Fe-4S](2+) cluster] + N(6)-octanoyl-L-lysyl-[protein] + 2 oxidized [2Fe-2S]-[ferredoxin] + 2 S-adenosyl-L-methionine + 4 H(+) = [[Fe-S] cluster scaffold protein] + N(6)-[(R)-dihydrolipoyl]-L-lysyl-[protein] + 4 Fe(3+) + 2 hydrogen sulfide + 2 5'-deoxyadenosine + 2 L-methionine + 2 reduced [2Fe-2S]-[ferredoxin] [RHEA:16585]

Pathway: protein lipoylation via endogenous pathway (protein modification) in Natronorubrum thiooxidans.
